A KEGG organism pathway
Organism: Puma concolor (puma) (Eukaryotes > Animals > Mammals > Carnivora)
The steps and any description are KEGG's general ones. This genome's genes are matched to them by orthology.

Interactions and regulation (reference wiring, genes placed by orthology):
  HPSE/HPSE2 changes state to SDC1.
  SDC1 indirectly activates MAPK3/MAPK1 by phosphorylation.
  MAPK3/MAPK1 indirectly induces expression of MMP9, PLAU and PLAUR.
  MMP9 inhibits SDC1.
  ERBB2 activates GRB2.
  ERBB2 binds CD44.
  CD44 activates VAV1/VAV2/VAV3.
  CD44 binds Hyaluronic acid.
  VAV1/VAV2/VAV3 activates RAC1.
  GRB2 indirectly activates KRAS group (KRAS, NRAS, RRAS2, MRAS, 112866321 [RRAS2]).
  KRAS group activates BRAF/RAF1/ARAF.
  BRAF/RAF1/ARAF activates MAP2K1/MAP2K2 by phosphorylation.
  MAP2K1/MAP2K2 activates MAPK3/MAPK1 by phosphorylation.
  SRC activates HCLS1/CTTN by phosphorylation.
  COL1A1/COL1A2 activates ITGA2/ITGB1.
  VTN activates ITGAV/ITGB3.
  VTN binds Heparan sulfate.
  Heparan sulfate binds ITGA2/ITGB1.
  SDC1 activates ITGAV/ITGB3.
  CD44 binds CDC42 and IQGAP1.
  IQGAP1 activates MAPK3/MAPK1.
  MAPK3/MAPK1 phosphorylates ELK1 and ESR1.
  CDC42 activates PAK1.
  PAK1 binds FLNA and TIAM1.
  TIAM1 activates RAC1.
  RAC1 acts indirectly on PAK1.
  The complex of CDC42 + IQGAP1 binds ACTB/ACTG1.
  FN1 binds Heparan sulfate.
  FN1 activates ITGAV/ITGB5.
  Binding domain for HGF in heparin/heparan sulfate binds HGF.
  HGF activates MET.
  MET activates GAB1 and GRB2.
  BRAF/RAF1/ARAF indirectly activates MAPK3/MAPK1 by phosphorylation.
  GAB1 activates PIK3CD group (PIK3CD, PIK3CB, PIK3CA, PIK3R1, PIK3R3).
  PIK3CD group indirectly activates AKT2/AKT3 by phosphorylation.
  CD44 activates TIAM1, ARHGEF1 and ARHGEF12.
  ARHGEF12 activates RHOA.
  RHOA activates PLCE1.
  PLCE1 acts indirectly on ITPR1/ITPR2/ITPR3.
  ITPR1/ITPR2/ITPR3 indirectly activates CAMK2G group (CAMK2G, CAMK2D, CAMK2B, CAMK2A).
  CAMK2G group phosphorylates FLNA.
  ARHGEF1 binds RHOA.
  RHOA binds ROCK1/ROCK2.
  ROCK1/ROCK2 acts indirectly on ANK1/ANK2/ANK3.
  ROCK1/ROCK2 activates GAB1, SLC9A1 and PPP1CA group (PPP1CA, PPP1CB, PPP1CC, PPP1R12A, PPP1R12B) by phosphorylation.
  ANK1/ANK2/ANK3 binds TIAM1.
  FN1 activates ITGA5/ITGB1 and SDC2.
  SDC2 activates EZR, RDX and MSN.
  EZR activates ACTB/ACTG1.
  MSN activates ACTB/ACTG1.
  RDX activates ACTB/ACTG1.
  SDC1 activates WNT1.
  WNT1 activates FZD3 group (FZD3, FZD4, FZD8, FZD5, FZD6, FZD1, FZD7, FZD9).
  FZD3 group indirectly activates CTNNB1.
  CD44 binds ANK1/ANK2/ANK3.
  ANK1/ANK2/ANK3 activates ITPR1/ITPR2/ITPR3.
  CD44 binds NANOG.
  NANOG binds the complex of DDX5 + DROSHA and STAT3.
  FGFR1 activates FRS2 and PLCG1/PLCG2.
  PLCG1/PLCG2 indirectly activates PRKCA/PRKCB/PRKCG.
  FRS2 indirectly activates the complex of GRB2 + PTPN11/112848412 [PTPN11].
  The complex of GRB2 + PTPN11/112848412 [PTPN11] activates SOS2/SOS1.
  SOS2/SOS1 activates KRAS group.
  KRAS group indirectly activates MAPK3/MAPK1 by phosphorylation.
  FN1 binds Binding domain for FGF2 in heparin/heparan sulfate.
  FN1 activates SDC4.
  ITGA5/ITGB1 activates SRC.
  SRC activates PTK2.
  SDC4 activates PRKCA, NUDT16L1, PXN and PTK2.
  The complex of EGFR + CAV1/CAV2/CAV3 acts indirectly on CD63.
  Binding domain for FGF2 in heparin/heparan sulfate binds HBEGF.
  HBEGF activates EGFR.
  EGFR indirectly activates MAPK3/MAPK1 by phosphorylation.
  GPC1 activates HBEGF.
  FGFR1 indirectly activates MAPK3/MAPK1 by phosphorylation.
  DCN binds IGF1, EGFR, the complex of TLR2 + TLR4, ERBB2/ERBB3/ERBB4 and MET.
  DCN inhibits TGFB1.
  IGF1 binds IGF1R.
  IGF1R activates PIK3CD group by phosphorylation.
  PIK3CD group indirectly activates PDPK1.
  AKT2/AKT3 indirectly activates MTOR.
  MTOR activates RPS6KB1 by phosphorylation.
  RPS6KB1 activates the complex of EIF4B + RPS6/112866810 [RP-S6e].
  PDPK1 indirectly activates RPS6KB1.
  EGFR indirectly activates CASP3 and MAPK3/MAPK1.
  MAPK3/MAPK1 indirectly induces expression of CDKN1A.
  ERBB2/ERBB3/ERBB4 indirectly inhibits CTNNB1, MYC and HIF1A.
  MYC induces expression of TFAP4.
  TFAP4 inhibits CDKN1A.
  CTNNB1 induces expression of VEGFA.
  HIF1A induces expression of VEGFA.
  The complex of TLR2 + TLR4 indirectly induces expression of PDCD4, TNF and IL12B.
  Heparan sulfate binds WNT1 group (WNT1, WNT2B, WNT2, WNT3A, WNT4, WNT5A, WNT5B, WNT6, WNT7A, WNT7B, WNT8B, WNT8A, WNT9B, WNT10A, WNT10B, WNT11, WNT16).
  WNT1 group activates FZD3 group.
  IGF1R indirectly activates MAPK3/MAPK1 by phosphorylation.
  GPC3 activates WNT1 group.
  THBS1 inhibits MMP2 and MMP9.
  MMP2 inhibits VEGFA.
  VEGFA inhibits KDR.
  MMP9 inhibits VEGFA.
  TIMP3 inhibits MMP2 and MMP9.
  IHH binds Heparan sulfate.
  IHH activates GPC3.
  IHH dissociates from PTCH1.
  PTCH1 binds SMO.
  LUM activates FASLG.
  LUM inhibits MDM2 and TGFB2.
  FASLG activates FAS.
  TGFB2 indirectly activates SMAD2 by phosphorylation.
  MDM2 inhibits TP53.
  HSPG2 activates ITGA2/ITGB1 and VEGFA.
  HSPG2 changes state to HSPG2.
  ITGA2/ITGB1 activates PTPN6 and PRKACA/PRKACB.
  PTPN6 inhibits KDR by dephosphorylation.
  PRKACA/PRKACB activates PTK2 by phosphorylation.
  PTK2 activates MAPK13/MAPK14/MAPK12.
  MAPK13/MAPK14/MAPK12 activates HSPB2 by phosphorylation.
  VEGFA activates KDR.
  Heparan sulfate binds VEGFA.

Genes:
  WNT2B (112848934): protein Wnt-2b [K00182]
  WNT2 (112866707): protein Wnt-2 [K00182]
  WNT3A (112856886): protein Wnt-3a [K00312]
  WNT4 (112862190): protein Wnt-4 [K00408]
  WNT5A (112852688): protein Wnt-5a [K00444]
  WNT5B (112867516): protein Wnt-5b [K00444]
  WNT6 (112867051): protein Wnt-6 [K00445]
  WNT7A (112858017): protein Wnt-7a [K00572]
  WNT7B (112863403): protein Wnt-7b [K00572]
  WNT8B (112854316): protein Wnt-8b [K00714]
  WNT8A (112861375): protein Wnt-8a [K00714]
  PIK3CD (112848856): phosphatidylinositol 4,5-bisphosphate 3-kinase catalytic subunit delta isoform [K00922; EC 2.7.1.153]
  PIK3CB (112849397): phosphatidylinositol 4,5-bisphosphate 3-kinase catalytic subunit beta isoform [K00922; EC 2.7.1.153]
  PIK3CA (112849524): phosphatidylinositol 4,5-bisphosphate 3-kinase catalytic subunit alpha isoform [K00922; EC 2.7.1.153]
  WNT9B (112862200): protein Wnt-9b [K01064]
  PLCG1 (112869500): 1-phosphatidylinositol 4,5-bisphosphate phosphodiesterase gamma-1 [K01116; EC 3.1.4.11]
  PLAU (112854416): urokinase-type plasminogen activator [K01348; EC 3.4.21.73]
  WNT10A (112867060): protein Wnt-10a [K01357]
  WNT10B (112867618): protein Wnt-10b [K01357]
  112868510: cathepsin L1-like isoform X1 [K01365; EC 3.4.22.15]
  112868585: LOW QUALITY PROTEIN: cathepsin L1-like [K01365; EC 3.4.22.15]
  112868598: cathepsin L1 isoform X1 [K01365; EC 3.4.22.15]
  112868613: cathepsin L1-like isoform X1 [K01365; EC 3.4.22.15]
  112868646: LOW QUALITY PROTEIN: cathepsin L1-like [K01365; EC 3.4.22.15]
  112868647: cathepsin L1-like [K01365; EC 3.4.22.15]
  112868649: cathepsin L1-like [K01365; EC 3.4.22.15]
  112868651: cathepsin L1-like [K01365; EC 3.4.22.15]
  112868732: cathepsin L1-like isoform X1 [K01365; EC 3.4.22.15]
  112868737: cathepsin L1-like isoform X1 [K01365; EC 3.4.22.15]
  WNT11 (112865757): protein Wnt-11 [K01384]
  MMP2 (112857297): 72 kDa type IV collagenase [K01398; EC 3.4.24.24]
  MMP9 (112869471): LOW QUALITY PROTEIN: matrix metalloproteinase-9 [K01403; EC 3.4.24.35]
  WNT16 (112867003): protein Wnt-16 [K01558]
  CTNNB1 (112850292): catenin beta-1 [K02105]
  CASP3 (112870035): caspase-3 isoform X1 [K02187; EC 3.4.22.56]
  FZD3 (112858405): frizzled-3 [K02329]
  FZD4 (112865496): frizzled-4 [K02354]
  FZD8 (112867630): LOW QUALITY PROTEIN: frizzled-8 [K02375]
  FZD5 (112872259): frizzled-5 [K02375]
  FZD6 (112859506): frizzled-6 [K02376]
  FZD1 (112866748): frizzled-1 [K02432]
  FZD7 (112872031): frizzled-7 [K02432]
  PIK3R1 (112861619): phosphatidylinositol 3-kinase regulatory subunit alpha isoform X1 [K02649]
  PIK3R3 (112868847): phosphoinositide-3-kinase regulatory subunit alpha/beta/delta [K02649]
  PRKCA (112864470): LOW QUALITY PROTEIN: protein kinase C alpha type [K02677; EC 2.7.11.13]
  FZD9 (112859899): frizzled-9 [K02842]
  112866810: small subunit ribosomal protein S6e [K02991]
  RPS6 (112866994): 40S ribosomal protein S6 [K02991]
  SOS2 (112855446): son of sevenless homolog 2 [K03099]
  SOS1 (112864130): son of sevenless homolog 1 [K03099]
  TNF (112853630): tumor necrosis factor [K03156]
  WNT1 (112867717): proto-oncogene Wnt-1 [K03209]
  EIF4B (112867806): eukaryotic translation initiation factor 4B isoform X1 [K03258]
  DROSHA (112860441): ribonuclease 3 [K03685; EC 3.1.26.3]
  PLAUR (112851348): LOW QUALITY PROTEIN: urokinase plasminogen activator surface receptor [K03985]
  PRKACA (112852313): cAMP-dependent protein kinase catalytic subunit alpha [K04345; EC 2.7.11.11]
  PRKACB (112871920): cAMP-dependent protein kinase catalytic subunit beta isoform X1 [K04345; EC 2.7.11.11]
  EGFR (112860068): epidermal growth factor receptor [K04361; EC 2.7.10.1]
  FGFR1 (112858029): fibroblast growth factor receptor 1 isoform X1 [K04362; EC 2.7.10.1]
  GRB2 (112864567): growth factor receptor-bound protein 2 isoform X1 [K04364]
  BRAF (112866443): serine/threonine-protein kinase B-raf [K04365; EC 2.7.11.1]
  RAF1 (112859466): RAF proto-oncogene serine/threonine-protein kinase isoform X1 [K04366; EC 2.7.11.1]
  MAP2K1 (112855545): dual specificity mitogen-activated protein kinase kinase 1 [K04368; EC 2.7.12.2]
  MAP2K2 (112852828): dual specificity mitogen-activated protein kinase kinase 2 [K04369; EC 2.7.12.2]
  MAPK3 (112856394): mitogen-activated protein kinase 3 [K04371; EC 2.7.11.24]
  MAPK1 (112870302): mitogen-activated protein kinase 1 [K04371; EC 2.7.11.24]
  ELK1 (112870581): ETS domain-containing protein Elk-1 [K04375]
  MYC (112859511): myc proto-oncogene protein [K04377]
  FASLG (112863203): tumor necrosis factor ligand superfamily member 6 [K04389]
  FAS (112851504): tumor necrosis factor receptor superfamily member 6 [K04390]
  RAC1 (112859959): ras-related C3 botulinum toxin substrate 1 [K04392]
  CDC42 (112872162): cell division control protein 42 homolog [K04393]
  PAK1 (112865943): serine/threonine-protein kinase PAK 1 [K04409; EC 2.7.11.1]
  FLNA (112871097): filamin-A [K04437]
  MAPK13 (112862836): mitogen-activated protein kinase 13 [K04441; EC 2.7.11.24]
  MAPK14 (112862837): mitogen-activated protein kinase 14 [K04441; EC 2.7.11.24]
  MAPK12 (112863384): mitogen-activated protein kinase 12 [K04441; EC 2.7.11.24]
  TP53 (112856999): LOW QUALITY PROTEIN: cellular tumor antigen p53 [K04451]
  AKT2 (112851313): RAC-beta serine/threonine-protein kinase [K04456; EC 2.7.11.1]
  AKT3 (112863208): RAC-gamma serine/threonine-protein kinase [K04456; EC 2.7.11.1]
  SMAD2 (112868176): mothers against decapentaplegic homolog 2 [K04500]
  RHOA (112853046): transforming protein RhoA [K04513]
  ROCK1 (112868225): LOW QUALITY PROTEIN: rho-associated protein kinase 1 [K04514; EC 2.7.11.39]
  CAMK2G (112854376): calcium/calmodulin-dependent protein kinase type II subunit gamma [K04515; EC 2.7.11.17]
  CAMK2D (112858645): calcium/calmodulin-dependent protein kinase type II subunit delta isoform X1 [K04515; EC 2.7.11.17]
  CAMK2B (112859917): calcium/calmodulin-dependent protein kinase type II subunit beta [K04515; EC 2.7.11.17]
  CAMK2A (112860328): calcium/calmodulin-dependent protein kinase type II subunit alpha isoform X1 [K04515; EC 2.7.11.17]
  DCN (112863512): decorin [K04660]
  RPS6KB1 (112852203): ribosomal protein S6 kinase beta-1 isoform X1 [K04688; EC 2.7.11.1]
  STAT3 (112853996): signal transducer and activator of transcription 3 [K04692]
  ITPR1 (112858201): inositol 1,4,5-trisphosphate receptor type 1 isoform X1 [K04958]
  ITPR2 (112867360): inositol 1,4,5-trisphosphate receptor type 2 [K04959]
  ITPR3 (112862849): inositol 1,4,5-trisphosphate receptor type 3 [K04960]
  ERBB2 (112854095): receptor tyrosine-protein kinase erbB-2 [K05083; EC 2.7.10.1]
  ERBB3 (112863755): receptor tyrosine-protein kinase erbB-3 [K05084; EC 2.7.10.1]
  ERBB4 (112866849): receptor tyrosine-protein kinase erbB-4 [K05085; EC 2.7.10.1]
  IGF1R (112855479): insulin-like growth factor 1 receptor [K05087; EC 2.7.10.1]
  KDR (112858053): vascular endothelial growth factor receptor 2 [K05098; EC 2.7.10.1]
  MET (112866634): hepatocyte growth factor receptor [K05099; EC 2.7.10.1]
  IL12B (112861083): interleukin-12 subunit beta [K05425]
  VEGFA (112862794): vascular endothelial growth factor A [K05448]
  IGF1 (112863499): insulin-like growth factor I isoform X1 [K05459]
  HGF (112866583): hepatocyte growth factor isoform X1 [K05460]
  ACTB (112860092): actin, cytoplasmic 1 [K05692]
  ACTG1 (112864619): actin, cytoplasmic 2 [K05692]
  PTPN6 (112867900): tyrosine-protein phosphatase non-receptor type 6 [K05697; EC 3.1.3.48]
  SRC (112869273): proto-oncogene tyrosine-protein kinase Src [K05704; EC 2.7.10.2]
  FN1 (112866897): fibronectin [K05717]
  ITGB1 (112867303): integrin beta-1 [K05719]
  PTK2 (112859711): focal adhesion kinase 1-like [K05725; EC 2.7.10.2]
  VAV1 (112852876): proto-oncogene vav [K05730]
  VAV2 (112860360): guanine nucleotide exchange factor VAV2 [K05730]
  VAV3 (112864658): guanine nucleotide exchange factor VAV3 [K05730]
  TIAM1 (112849321): T-lymphoma invasion and metastasis-inducing protein 1 isoform X1 [K05731]
  SLC9A1 (112871858): sodium/hydrogen exchanger 1 [K05742]
  PXN (112870464): paxillin [K05760]
  RDX (112864888): radixin isoform X1 [K05762]
  MSN (112870754): moesin [K05763]
  PLCG2 (112857487): 1-phosphatidylinositol 4,5-bisphosphate phosphodiesterase gamma-2 [K05859; EC 3.1.4.11]
  PLCE1 (112854425): 1-phosphatidylinositol 4,5-bisphosphate phosphodiesterase epsilon-1 isoform X1 [K05860; EC 3.1.4.11]
  HCLS1 (112850331): cortactin [K06106]
  CTTN (112852051): cortactin [K06106]
  PTCH1 (112868509): patched 1 [K06225]
  SMO (112866889): smoothened homolog [K06226]
  COL1A1 (112852624): collagen alpha-1(I) chain-like [K06236]
  COL1A2 (112866968): collagen alpha-2(I) chain [K06236]
  VTN (112853439): vitronectin [K06251]
  HSPG2 (112862168): basement membrane-specific heparan sulfate proteoglycan core protein [K06255]
  CD44 (112866089): CD44 antigen isoform X1 [K06256]
  SDC1 (112864077): syndecan-1 [K06257]
  PPP1CA (112851965): serine/threonine-protein phosphatase PP1-alpha catalytic subunit [K06269; EC 3.1.3.16]
  PPP1CB (112864257): serine/threonine-protein phosphatase PP1-beta catalytic subunit [K06269; EC 3.1.3.16]
  PPP1CC (112870325): serine/threonine-protein phosphatase PP1-gamma catalytic subunit [K06269; EC 3.1.3.16]
  PPP1R12A (112863593): protein phosphatase 1 regulatory subunit 12A isoform X1 [K06270]
  PDPK1 (112853361): LOW QUALITY PROTEIN: 3-phosphoinositide-dependent protein kinase 1 [K06276; EC 2.7.11.1]
  CAV1 (112866745): caveolin 1 [K06278]
  ITGA2 (112860252): integrin alpha-2 [K06481]
  ITGA5 (112867444): integrin alpha-5 [K06484]
  ITGAV (112848575): integrin alpha-V [K06487]
  ITGB3 (112862191): LOW QUALITY PROTEIN: integrin beta-3 [K06493]
  CD63 (112863947): CD63 antigen isoform X1 [K06497]
  ITGB5 (112849886): integrin beta-5 [K06588]
  CDKN1A (112862831): cyclin-dependent kinase inhibitor 1 [K06625]
  MDM2 (112863934): E3 ubiquitin-protein ligase Mdm2 isoform X1 [K06643; EC 2.3.2.27]
  MTOR (112848905): serine/threonine-protein kinase mTOR [K07203; EC 2.7.11.1]
  112848412: tyrosine-protein phosphatase non-receptor type 11-like [K07293; EC 3.1.3.48]
  PTPN11 (112870329): tyrosine-protein phosphatase non-receptor type 11 [K07293; EC 3.1.3.48]
  ARHGEF12 (112865830): rho guanine nucleotide exchange factor 12 [K07532]
  KRAS (112868012): GTPase KRas isoform X1 [K07827]
  NRAS (112848478): GTPase NRas [K07828]
  RRAS2 (112865645): ras-related protein R-Ras2 [K07830]
  112866321: LOW QUALITY PROTEIN: ras-related protein R-Ras2-like [K07830]
  MRAS (112849549): ras-related protein M-Ras [K07831]
  HPSE (112858381): heparanase isoform X1 [K07964; EC 3.2.1.166]
  HPSE2 (112854421): inactive heparanase-2 isoform X1 [K07965; EC 3.2.1.-]
  EZR (112862402): ezrin isoform X1 [K08007]
  GPC1 (112867678): glypican 1 [K08107]
  GPC3 (112870879): glypican 3 [K08109]
  LUM (112863685): lumican [K08122]
  HIF1A (112855387): hypoxia-inducible factor 1-alpha [K08268]
  HBEGF (112860906): proheparin-binding EGF-like growth factor [K08523]
  ESR1 (112862113): estrogen receptor isoform X1 [K08550]
  ARAF (112870575): serine/threonine-protein kinase A-Raf [K08845; EC 2.7.11.1]
  TFAP4 (112853313): transcription factor AP-4 [K09108]
  ANK2 (112858804): ankyrin-2 [K09255]
  ANK3 (112854565): ankyrin-3 [K09259]
  HOXD10 (112871928): homeobox protein Hox-D10 [K09295]
  HSPB2 (112865874): heat shock protein beta-2 [K09543]
  GAB1 (112858472): GRB2-associated-binding protein 1 [K09593]
  TLR2 (112858853): toll-like receptor 2 [K10159]
  TLR4 (112860159): toll-like receptor 4 [K10160]
  NANOG (112867887): LOW QUALITY PROTEIN: homeobox protein NANOG [K10164]
  ANK1 (112858931): ankyrin-1 [K10380]
  IHH (112867096): LOW QUALITY PROTEIN: indian hedgehog protein [K11989]
  PPP1R12B (112857630): protein phosphatase 1 regulatory subunit 12B isoform X1 [K12329]
  ARHGEF1 (112851398): rho guanine nucleotide exchange factor 1 [K12330]
  FRS2 (112863500): fibroblast growth factor receptor substrate 2 [K12461]
  DDX5 (112864676): probable ATP-dependent RNA helicase DDX5 [K12823; EC 5.6.2.7]
  CAV2 (112867055): caveolin 2 [K12958]
  CAV3 (112858686): caveolin 3 [K12959]
  TGFB1 (112850697): transforming growth factor beta-1 [K13375]
  TGFB2 (112864785): transforming growth factor beta-2 [K13376]
  SDC2 (112859630): syndecan-2 [K16336]
  SDC4 (112869487): syndecan 4 [K16338]
  IQGAP1 (112855178): ras GTPase-activating-like protein IQGAP1 [K16848]
  THBS1 (112855318): thrombospondin-1 [K16857]
  PDCD4 (112854291): programmed cell death protein 4 [K16865]
  TIMP3 (112863666): metalloproteinase inhibitor 3 [K16866]
  NUDT16L1 (112853289): NUDT16-like protein 1 [K16867]
  ROCK2 (112864195): rho-associated protein kinase 2 [K17388; EC 2.7.11.39]
  PRKCB (112853117): protein kinase C beta type [K19662; EC 2.7.11.13]
  PRKCG (112850908): protein kinase C gamma type [K19663; EC 2.7.11.13]

Name of this pathway: Proteoglycans in cancer - Puma concolor (puma)
KEGG pathway pcoo05205
Class: Human Diseases > Cancer: overview
